A KEGG organism pathway
Organism: Panicum hallii (Hall's panicgrass) (Eukaryotes > Plants > Monocots > Grass family)
Derived from the reference map by orthology, which does not show that the pathway is active here.

[Reactions]
- 1D-myo-Inositol 3-phosphate => myo-Inositol. 1D-myo-Inositol 3-phosphate + H2O <=> myo-Inositol + Orthophosphate (R01187, EC 3.1.3.25). Catalysed by inositol-phosphate phosphatase / L-galactose 1-phosphate phosphatase: 112874556; inositol-phosphate phosphatase / L-galactose 1-phosphate phosphatase / histidinol-phosphatase: 112894336.
- myo-Inositol + CDP-diacylglycerol => 1-Phosphatidyl-D-myo-inositol. CDP-diacylglycerol + myo-Inositol <=> CMP + 1-Phosphatidyl-D-myo-inositol (R01802, EC 2.7.8.11). Catalysed by CDP-diacylglycerol--inositol 3-phosphatidyltransferase: 112880285, 112889530, 112900266.
- 1-Phosphatidyl-D-myo-inositol => 1,2-Diacyl-sn-glycerol + Inositol 1-phosphate. 1-Phosphatidyl-D-myo-inositol + H2O <=> Inositol 1-phosphate + 1,2-Diacyl-sn-glycerol (R03332, EC 3.1.4.11). Catalysed by phosphatidylinositol phospholipase C, delta: 112873980, 112882347, 112886598, 112887210.
- Inositol 1-phosphate => myo-Inositol. Inositol 1-phosphate + H2O <=> myo-Inositol + Orthophosphate (R01185, EC 3.1.3.25). Catalysed by inositol-phosphate phosphatase / L-galactose 1-phosphate phosphatase: 112874556; inositol-phosphate phosphatase / L-galactose 1-phosphate phosphatase / histidinol-phosphatase: 112894336.
- 1,2-Diacyl-sn-glycerol => Phosphatidate. ATP + 1,2-Diacyl-sn-glycerol <=> ADP + Phosphatidate (R02240, EC 2.7.1.107). Catalysed by diacylglycerol kinase (ATP): 112874883, 112884616, 112886169, 112894484, 112896520, 112897937, 112899660, 112903339.
- Phosphatidate => CDP-diacylglycerol. CTP + Phosphatidate <=> Diphosphate + CDP-diacylglycerol (R01799, EC 2.7.7.41). Catalysed by phosphatidate cytidylyltransferase: 112881690, 112893462, 112901141.
- 1-Phosphatidyl-D-myo-inositol => 1-Phosphatidyl-1D-myo-inositol 4-phosphate. ATP + 1-Phosphatidyl-D-myo-inositol <=> ADP + 1-Phosphatidyl-1D-myo-inositol 4-phosphate (R03361, EC 2.7.1.67). Catalysed by phosphatidylinositol 4-kinase A: 112874208; phosphatidylinositol 4-kinase B: 112902211.
- 1-Phosphatidyl-1D-myo-inositol 4-phosphate => 1-Phosphatidyl-D-myo-inositol 4,5-bisphosphate. ATP + 1-Phosphatidyl-1D-myo-inositol 4-phosphate <=> ADP + 1-Phosphatidyl-D-myo-inositol 4,5-bisphosphate (R03469, EC 2.7.1.68). Catalysed by 1-phosphatidylinositol-4-phosphate 5-kinase: 112874849, 112875714, 112875908, 112875963, 112876318, 112882618, 112886861, 112891033, 112902573.
- 1-Phosphatidyl-D-myo-inositol 4,5-bisphosphate => D-myo-Inositol 1,4,5-trisphosphate + 1,2-Diacyl-sn-glycerol. 1-Phosphatidyl-D-myo-inositol 4,5-bisphosphate + H2O <=> D-myo-Inositol 1,4,5-trisphosphate + 1,2-Diacyl-sn-glycerol (R03435, EC 3.1.4.11). Catalysed by phosphatidylinositol phospholipase C, delta: 112873980, 112882347, 112886598, 112887210.
- 1D-myo-Inositol 1,4-bisphosphate => myo-Inositol 4-phosphate. 1D-myo-Inositol 1,3,4-trisphosphate + H2O <=> D-myo-Inositol 3,4-bisphosphate + Orthophosphate (R03427, EC 3.1.3.57). Catalysed by 3'(2'), 5'-bisphosphate nucleotidase / inositol polyphosphate 1-phosphatase: 112884814, 112887766.
- myo-Inositol 4-phosphate => myo-Inositol. myo-Inositol 4-phosphate + H2O <=> myo-Inositol + Orthophosphate (R01186, EC 3.1.3.25). Catalysed by inositol-phosphate phosphatase / L-galactose 1-phosphate phosphatase: 112874556; inositol-phosphate phosphatase / L-galactose 1-phosphate phosphatase / histidinol-phosphatase: 112894336.
- 1D-myo-Inositol 1,3,4-trisphosphate => D-myo-Inositol 3,4-bisphosphate. 1D-myo-Inositol 1,4-bisphosphate + H2O <=> myo-Inositol 4-phosphate + Orthophosphate (R03393, EC 3.1.3.57). Catalysed by 3'(2'), 5'-bisphosphate nucleotidase / inositol polyphosphate 1-phosphatase: 112884814, 112887766.
- 1D-myo-Inositol 1,3,4-trisphosphate => 1D-myo-Inositol 1,3,4,6-tetrakisphosphate. ATP + 1D-myo-Inositol 1,3,4-trisphosphate <=> ADP + 1D-myo-Inositol 1,3,4,6-tetrakisphosphate (R03429, EC 2.7.1.159). Catalysed by inositol-1,3,4-trisphosphate 5/6-kinase / inositol-tetrakisphosphate 1-kinase: 112873481, 112874997, 112875034, 112875785, 112895088.
- 1D-myo-Inositol 1,3,4,6-tetrakisphosphate => 1D-myo-Inositol 1,3,4,5,6-pentakisphosphate. ATP + 1D-myo-Inositol 1,3,4,6-tetrakisphosphate <=> ADP + 1D-myo-Inositol 1,3,4,5,6-pentakisphosphate (R03478, EC 2.7.1.140). Catalysed by inositol-polyphosphate multikinase: 112874040.
- 1D-myo-Inositol 1,3,4,5,6-pentakisphosphate => Phytic acid. Phytic acid + ADP <=> 1D-myo-Inositol 1,3,4,5,6-pentakisphosphate + ATP (R05202, EC 2.7.1.158). Catalysed by inositol-pentakisphosphate 2-kinase: 112901262.
- Phytic acid => 1-Diphosinositol pentakisphosphate. ATP + Phytic acid <=> ADP + 1-Diphosinositol pentakisphosphate (R05799, EC 2.7.4.24). Catalysed by inositol-hexakisphosphate/diphosphoinositol-pentakisphosphate 1-kinase: 112872565, 112894074.
- 5-PP-InsP5 => 1D-myo-Inositol 1,5-bis(diphosphate) 2,3,4,6-tetrakisphosphate. ATP + 5-PP-InsP5 <=> ADP + 1D-myo-Inositol 1,5-bis(diphosphate) 2,3,4,6-tetrakisphosphate (R08964, EC 2.7.4.24). Catalysed by inositol-hexakisphosphate/diphosphoinositol-pentakisphosphate 1-kinase: 112872565, 112894074.
- 1D-myo-Inositol 1,3,4,5-tetrakisphosphate => 1D-myo-Inositol 1,3,4,5,6-pentakisphosphate. ATP + 1D-myo-Inositol 1,3,4,5-tetrakisphosphate <=> ADP + 1D-myo-Inositol 1,3,4,5,6-pentakisphosphate (R10953, EC 2.7.1.151). Catalysed by inositol-polyphosphate multikinase: 112874040.
- D-myo-Inositol 1,4,5-trisphosphate => 1D-myo-Inositol 1,4,5,6-tetrakisphosphate. ATP + D-myo-Inositol 1,4,5-trisphosphate <=> ADP + 1D-myo-Inositol 1,4,5,6-tetrakisphosphate (R05800, EC 2.7.1.151). Catalysed by inositol-polyphosphate multikinase: 112874040.
- 1D-myo-Inositol 1,4,5,6-tetrakisphosphate => 1D-myo-Inositol 1,3,4,5,6-pentakisphosphate. ATP + 1D-myo-Inositol 1,4,5,6-tetrakisphosphate <=> ADP + 1D-myo-Inositol 1,3,4,5,6-pentakisphosphate (R05801, EC 2.7.1.151). Catalysed by inositol-polyphosphate multikinase: 112874040.
- 1-Phosphatidyl-1D-myo-inositol 3-phosphate => 1-Phosphatidyl-D-myo-inositol. 1-Phosphatidyl-1D-myo-inositol 3-phosphate + H2O <=> 1-Phosphatidyl-D-myo-inositol + Orthophosphate (R03363, EC 3.1.3.67). Catalysed by phosphatidylinositol-3,4,5-trisphosphate 3-phosphatase and dual-specificity protein phosphatase PTEN: 112879773.
- 1-Phosphatidyl-D-myo-inositol => 1-Phosphatidyl-1D-myo-inositol 3-phosphate. ATP + 1-Phosphatidyl-D-myo-inositol <=> ADP + 1-Phosphatidyl-1D-myo-inositol 3-phosphate (R03362, EC 2.7.1.137). Catalysed by phosphatidylinositol 3-kinase: 112896755.
- 1-Phosphatidyl-1D-myo-inositol 3-phosphate => 1-Phosphatidyl-1D-myo-inositol 3,5-bisphosphate. ATP + 1-Phosphatidyl-1D-myo-inositol 3-phosphate <=> ADP + 1-Phosphatidyl-1D-myo-inositol 3,5-bisphosphate (R05802, EC 2.7.1.150). Catalysed by 1-phosphatidylinositol-3-phosphate 5-kinase: 112880381, 112881503, 112889535, 112889560, 112896622, 112897554, 112897666, 112899349.
- 1-Phosphatidyl-1D-myo-inositol 3,5-bisphosphate => 1-Phosphatidyl-1D-myo-inositol 5-phosphate. 1-Phosphatidyl-1D-myo-inositol 3,5-bisphosphate + H2O <=> 1-Phosphatidyl-1D-myo-inositol 5-phosphate + Orthophosphate (R10928, EC 3.1.3.95). Catalysed by myotubularin-related protein 1/2: 112897025.
- Phosphatidylinositol-3,4,5-trisphosphate => 1-Phosphatidyl-D-myo-inositol 4,5-bisphosphate. Phosphatidylinositol-3,4,5-trisphosphate + H2O <=> 1-Phosphatidyl-D-myo-inositol 4,5-bisphosphate + Orthophosphate (R04513, EC 3.1.3.67). Catalysed by phosphatidylinositol-3,4,5-trisphosphate 3-phosphatase and dual-specificity protein phosphatase PTEN: 112879773.
- 1-Phosphatidyl-1D-myo-inositol 4-phosphate => 1,2-Diacyl-sn-glycerol + 1D-myo-Inositol 1,4-bisphosphate. 1-Phosphatidyl-1D-myo-inositol 4-phosphate + H2O <=> 1D-myo-Inositol 1,4-bisphosphate + 1,2-Diacyl-sn-glycerol (R10952, EC 3.1.4.11). Catalysed by phosphatidylinositol phospholipase C, delta: 112873980, 112882347, 112886598, 112887210.
- 1-Phosphatidyl-1D-myo-inositol 4-phosphate => 1-Phosphatidyl-D-myo-inositol. 1-Phosphatidyl-1D-myo-inositol 4-phosphate + H2O <=> 1-Phosphatidyl-D-myo-inositol + Orthophosphate (R11680, EC 3.1.3.-). Catalysed by phosphatidylinositol 4-phosphatase: 112875109, 112886686, 112902285.
- 1-Phosphatidyl-D-myo-inositol => 1-Phosphatidyl-1D-myo-inositol 5-phosphate. ATP + 1-Phosphatidyl-D-myo-inositol <=> ADP + 1-Phosphatidyl-1D-myo-inositol 5-phosphate (R10951, EC 2.7.1.150). Catalysed by 1-phosphatidylinositol-3-phosphate 5-kinase: 112880381, 112881503, 112889535, 112889560, 112896622, 112897554, 112897666, 112899349.

[Other genes on the map]
- 112875066: calmodulin-like protein 4 isoform X1 [K02183]
- 112875512: calcium-binding protein CP1 [K02183]
- 112878321: calmodulin [K02183]
- 112886002: neo-calmodulin-like isoform X1 [K02183]
- 112887877: calmodulin [K02183]
- 112887880: probable calcium-binding protein CML9 [K02183]
- 112893242: calmodulin-3-like [K02183]
- 112893484: calmodulin [K02183]
- 112903341: probable calcium-binding protein CML45 [K02183]
- 112903359: neo-calmodulin-like isoform X1 [K02183]

This pathway is Phosphatidylinositol signaling system - Panicum hallii (Hall's panicgrass).
KEGG pathway phai04070
Class: Environmental Information Processing > Signal transduction
